S-adenosyl-L-methionine biosynthesis in Sphingobacterium wenxiniae

Class: Amino-acid biosynthesis. Proteins placed by automatic annotation (unreviewed entries).

Sub-pathway: S-adenosyl-L-methionine from L-methionine
Step 1 of 1: methionine adenosyltransferase (EC 2.5.1.6). Genes: metK (SAMN05660206_103267, A0A1I6RAR5)
  L-methionine + ATP + H2O = S-adenosyl-L-methionine + phosphate + diphosphate [RHEA:21080]
